Organism: Marinobacter maroccanus. Proteins placed by automatic annotation (unreviewed entries).

Sub-pathway: L-ectoine from L-aspartate 4-semialdehyde
Step 1 of 3: diaminobutyrate--2-oxoglutarate transaminase (EC 2.6.1.76). Genes: ectB (KEHDKFFH_05170, A0A2S5ZCN7)
  L-2,4-diaminobutanoate + 2-oxoglutarate = L-aspartate 4-semialdehyde + L-glutamate [RHEA:11160]
Step 2 of 3: diaminobutyrate acetyltransferase (EC 2.3.1.178). Genes: ectA (KEHDKFFH_05175, A0A2S5ZCP4)
  L-2,4-diaminobutanoate + acetyl-CoA = (2S)-4-acetamido-2-aminobutanoate + CoA + H(+) [RHEA:16901]
Step 3 of 3: ectoine synthase (EC 4.2.1.108). Genes: ectC (KEHDKFFH_05465, A0A2S5ZDB7)
  (2S)-4-acetamido-2-aminobutanoate = L-ectoine + H2O [RHEA:17281]

Pathway: ectoine biosynthesis (amine and polyamine biosynthesis) in Marinobacter maroccanus.
